A KEGG organism pathway
Organism: Dinoponera quadriceps (Eukaryotes > Animals > Insects > Hymenoptera)
The steps and any description are KEGG's general ones. This genome's genes are matched to them by orthology.

Reactions
* 5'-Deoxy-5-fluorocytidine => Doxifluridine (JP19/INN). 5'-Deoxy-5-fluorocytidine + H2O <=> 5'-Deoxy-5-fluorouridine + Ammonia (R08221, EC 3.5.4.5). Catalysed by cytidine deaminase: 106747693.
* Fluorouracil (JP19/USP/INN) => 5,6-Dihydro-5-fluorouracil. 5-FU + NADPH + H+ <=> 5,6-Dihydro-5-fluorouracil + NADP+ (R08226, EC 1.3.1.2). Catalysed by dihydropyrimidine dehydrogenase (NADP+): su(r) (106743935).
* 5,6-Dihydro-5-fluorouracil => alpha-Fluoro-beta-ureidopropionic acid. 5,6-Dihydro-5-fluorouracil + H2O <=> alpha-Fluoro-beta-ureidopropionic acid (R08227, EC 3.5.2.2). Catalysed by dihydropyrimidinase: CRMP (106746468).
* alpha-Fluoro-beta-ureidopropionic acid => alpha-Fluoro-beta-alanine. alpha-Fluoro-beta-ureidopropionic acid + H2O <=> alpha-Fluoro-beta-alanine + CO2 + Ammonia (R08228, EC 3.5.1.6). Catalysed by beta-ureidopropionase: pyd3 (106749476).
* Fluorouracil (JP19/USP/INN) <=> 5-Fluorouridine. 5-FU + alpha-D-Ribose 1-phosphate <=> 5-Fluorouridine + Orthophosphate (R08229, EC 2.4.2.3). Catalysed by uridine phosphorylase: 106745340.
* 5-Fluorouridine => 5-Fluorouridine monophosphate. 5-Fluorouridine + ATP <=> 5-Fluorouridine monophosphate + ADP (R08232, EC 2.7.1.48). Catalysed by uridine kinase: Uck (106749881), l(2)k01209 (106744403).
* 5-Fluorouridine monophosphate => 5-Fluorouridine diphosphate. ATP + 5-Fluorouridine monophosphate <=> ADP + 5-Fluorouridine diphosphate (R11891, EC 2.7.4.14). Catalysed by UMP-CMP kinase: Dak1 (106746135).
* 5-Fluorouridine diphosphate => 5-Fluorodeoxyuridine diphosphate. 5-Fluorodeoxyuridine diphosphate + Thioredoxin disulfide + H2O <=> 5-Fluorouridine diphosphate + Thioredoxin (R11893, EC 1.17.4.1). Catalysed by ribonucleoside-diphosphate reductase subunit M1: RnrL (106751956), 106741072; ribonucleoside-diphosphate reductase subunit M2: RnrS (106750581).
* 5-Fluorodeoxyuridine diphosphate => 5-Fluorodeoxyuridine triphosphate. ATP + 5-Fluorodeoxyuridine diphosphate <=> ADP + 5-Fluorodeoxyuridine triphosphate (R11895, EC 2.7.4.6). Catalysed by nucleoside-diphosphate kinase: nmdyn-D7 (106744938), awd (106750337), 106742190.
* 5-Fluorodeoxyuridine triphosphate => 5-Fluorodeoxyuridine monophosphate. 5-Fluorodeoxyuridine triphosphate + H2O <=> 5-Fluorodeoxyuridine monophosphate + Diphosphate (R11896, EC 3.6.1.23). Catalysed by dUTP diphosphatase: 106742935.
* 5-Fluorodeoxyuridine monophosphate => 5-Fluorodeoxyuridine diphosphate. ATP + 5-Fluorodeoxyuridine monophosphate <=> ADP + 5-Fluorodeoxyuridine diphosphate (R11892, EC 2.7.4.14). Catalysed by UMP-CMP kinase: Dak1.
* 5-Fluorouridine diphosphate => 5-Fluorouridine triphosphate. ATP + 5-Fluorouridine diphosphate <=> ADP + 5-Fluorouridine triphosphate (R11894, EC 2.7.4.6). Catalysed by nucleoside-diphosphate kinase: nmdyn-D7, awd, 106742190.
* Fluorouracil (JP19/USP/INN) => 5-Fluorouridine monophosphate. 5-FU + 5-Phospho-alpha-D-ribose 1-diphosphate <=> 5-Fluorouridine monophosphate + Diphosphate (R08231, EC 2.4.2.10). Catalysed by uridine monophosphate synthetase: r-l (106745508).
* Mercaptopurine (INN) => 6-Thiourate. 6-Mercaptopurine + 2 H2O + 2 Oxygen <=> 6-Thiourate + 2 Hydrogen peroxide (R08235, EC 1.17.3.2). Catalysed by xanthine dehydrogenase/oxidase: ry (106751775), 106748485.
* 6-Thioinosine-5'-monophosphate => 6-Thioxanthine 5'-monophosphate. 6-Thioinosine-5'-monophosphate + NAD+ + H2O <=> 6-Thioxanthine 5'-monophosphate + NADH + H+ (R08240, EC 1.1.1.205). Catalysed by IMP dehydrogenase: ras (106752345).
* 6-Thioxanthine 5'-monophosphate => 6-Thioguanosine monophosphate. 6-Thioxanthine 5'-monophosphate + ATP + L-Glutamine + H2O <=> 6-Thioguanosine monophosphate + AMP + Diphosphate + L-Glutamate (R08244, EC 6.3.5.2). Catalysed by GMP synthase (glutamine-hydrolysing): bur (106749174).
* 6-Mercaptopurine ribonucleoside triphosphate => 6-Thioinosine-5'-monophosphate. 6-Mercaptopurine ribonucleoside triphosphate + H2O <=> 6-Thioinosine-5'-monophosphate + Diphosphate (R08243, EC 3.6.1.66). Catalysed by XTP/dITP diphosphohydrolase: 106749576.
* Hepatotoxins => R-S-Glutathione. Hepatotoxins + Glutathione <=> R-S-Glutathione (R11905, EC 2.5.1.18). Catalysed by glutathione S-transferase: gfzf (106748522), 106750101, 106746856, 106745584, 106746735, 106746736, 106746737.
* SN-38 => SN38 glucuronide. SN-38 + UDP-glucuronate <=> SN38 glucuronide + UDP (R08259, EC 2.4.1.17). Catalysed by glucuronosyltransferase: 106748436, 106748351, 106748363, 106748388, 106747134, 106746262, 106750092, 106744742, 106748067, Ugt301D1 (106741018), 106748128, 106751421, 106747107, 106747115, 106747891, 106748314, 106752130.
* SN38 glucuronide => SN-38. SN38 glucuronide + H2O <=> SN-38 + D-Glucuronate (R08260, EC 3.2.1.31). Catalysed by beta-glucuronidase: 106744140.

The pathway described above: Drug metabolism - other enzymes - Dinoponera quadriceps
KEGG pathway dqu00983
Class: Metabolism > Xenobiotics biodegradation and metabolism
